MapMan bin: Protein biosynthesis > organelle machinery > mitochondrial ribosome > large ribosomal subunit proteome > component mtRPL10 or psRPL10
Species: Zoysia japonica ssp. nagirizaki
Database: MapMan bin assignment (PLAZA 5.0)
Identifier: 17.7.1.1.10
Parent bin: Protein biosynthesis > organelle machinery > mitochondrial ribosome > large ribosomal subunit proteome

Genes assigned to this bin (4):
- Zjn_sc00002.1.g05640.1.sm.mk
- Zjn_sc00003.1.g04230.1.am.mk
- Zjn_sc00016.1.g05550.1.sm.mk
- Zjn_sc00179.1.g00150.1.am.mk
